Pathway: AMPK signaling pathway - Muntiacus reevesi (Reeves' muntjac)
KEGG pathway mree04152
Organism: Muntiacus reevesi (Reeves' muntjac) (Eukaryotes > Animals > Mammals > Artiodactyla)
Derived from the reference map by orthology, which does not show that the pathway is active here.
Class: Environmental Information Processing > Signal transduction

Interactions and regulation (reference wiring, genes placed by orthology)
* Key: -> activation, -| inhibition, => induced expression, =| repressed expression, --- binding, -+- dissociation, ..> indirect effect, -/- lost interaction, ... state change.
* beta-D-Fructose 2,6-bisphosphate -> PFKP/PFKM/PFKL
* beta-D-Fructose 2,6-bisphosphate -| FBP2/FBP1
* HNF4A => G6PC1/G6PC3/G6PC2; PCK1/PCK2
* LEP -> LEPR
* MAP3K7 -> PRKAA1 group (PRKAA1, PRKAA2, PRKAB1, PRKAB2, PRKAG3, PRKAG1, PRKAG2) (phosphorylation)
* PRKAA1 group -| ELAVL1
* PRKAA1 group -> PFKFB1 group (PFKFB1, PFKFB2, PFKFB3, PFKFB4); EEF2K; PPARGC1A; MLYCD; the complex of TSC1 + TSC2 (phosphorylation)
* PRKAA1 group -| CRTC2; GYS2/GYS1; LIPE; HMGCR; ACACB; ACACA; MTOR/RPTOR/AKT1S1; TBC1D1; CFTR (phosphorylation)
* PRKAA1 group -> 136170440 [CD36]/136170441 [CD36]/136170448 [CD36] (indirect effect)
* PRKAA1 group -| SREBF1 (indirect effect)
* CRTC2 => PCK1/PCK2; PPARGC1A
* EEF2K -| EEF2
* ELAVL1 -> CCND1; CCNA1/CCNA2
* PPARGC1A ... PPARGC1A
* PPARGC1A => SLC2A4
* TBC1D1 -| RAB2A group (RAB2A, RAB8A, RAB10, RAB11B, RAB14)
* RAB2A group -> SLC2A4
* SREBF1 => FASN; ACACA; SCD5/SCD
* the complex of TSC1 + TSC2 -| RHEB
* RHEB -> MTOR/RPTOR/AKT1S1
* MTOR/RPTOR/AKT1S1 -> RPS6KB1/RPS6KB2; PPARG
* MTOR/RPTOR/AKT1S1 -| EIF4EBP1; ULK1
* CREB1 group (CREB1, CREB3, CREB3L4, CREB3L3, CREB3L2, CREB3L1, CREB5) --- CRTC2
* ADIPOQ -> ADIPOR1/ADIPOR2
* ADIPOR1/ADIPOR2 -> Calcium cation (indirect effect)
* Calcium cation -> CAMKK2
* CAMKK2 -> PRKAA1 group (phosphorylation)
* ADRA1A -> PRKAA1 group (indirect effect)
* the complex of STRADA/STRADB + CAB39L/CAB39 + STK11 -> PRKAA1 group (phosphorylation)
* NAD+ -> SIRT1
* FOXO1/FOXO3 ... FOXO1/FOXO3
* CIDEA -| PRKAA1 group
* Malonyl-CoA -| CPT1A/CPT1B/CPT1C
* IGF1 -> IGF1R
* IGF1R -> IRS1 group (IRS1, IRS2, IRS4, 136158593 [IRS3])
* IRS1 group -> PIK3CD group (PIK3CD, PIK3CB, PIK3CA, PIK3R1, PIK3R3, PIK3R2)
* PIK3CD group -> Phosphatidylinositol-3,4,5-trisphosphate
* Phosphatidylinositol-3,4,5-trisphosphate -> PDPK1
* PDPK1 -> AKT1/AKT2/AKT3 (phosphorylation)
* AKT1/AKT2/AKT3 -| the complex of TSC1 + TSC2
* INS -> INSR
* INSR -> IRS1 group

Genes
* HMGCR (136171846): hydroxymethylglutaryl-CoA reductase (NADPH) [K00021; EC 1.1.1.34]
* SCD5 (136152946): stearoyl-CoA desaturase (Delta-9 desaturase) [K00507; EC 1.14.19.1]
* SCD (136160050): stearoyl-CoA desaturase (Delta-9 desaturase) [K00507; EC 1.14.19.1]
* FASN (136149115): (RefSeq) fatty acid synthase [K00665; EC 2.3.1.85]
* GYS2 (136159510): glycogen synthase [K00693; EC 2.4.1.11]
* GYS1 (136161524): glycogen synthase [K00693; EC 2.4.1.11]
* PFKP (136159331): 6-phosphofructokinase 1 [K00850; EC 2.7.1.11]
* PFKM (136167180): 6-phosphofructokinase 1 [K00850; EC 2.7.1.11]
* PFKL (136173245): 6-phosphofructokinase 1 [K00850; EC 2.7.1.11]
* PIK3CD (136168397): phosphatidylinositol-4,5-bisphosphate 3-kinase catalytic subunit alpha/beta/delta [K00922; EC 2.7.1.153]
* PIK3CB (136173277): phosphatidylinositol-4,5-bisphosphate 3-kinase catalytic subunit alpha/beta/delta [K00922; EC 2.7.1.153]
* PIK3CA (136173768): phosphatidylinositol-4,5-bisphosphate 3-kinase catalytic subunit alpha/beta/delta [K00922; EC 2.7.1.153]
* G6PC1 (136149185): glucose-6-phosphatase [K01084; EC 3.1.3.9]
* G6PC3 (136149243): glucose-6-phosphatase [K01084; EC 3.1.3.9]
* G6PC2 (136164236): glucose-6-phosphatase [K01084; EC 3.1.3.9]
* PFKFB3 (136159122): 6-phosphofructo-2-kinase / fructose-2,6-biphosphatase 3 [K01103; EC 2.7.1.105, 3.1.3.46]
* MLYCD (136160882): malonyl-CoA decarboxylase [K01578; EC 4.1.1.9]
* PCK1 (136159467): phosphoenolpyruvate carboxykinase (GTP) [K01596; EC 4.1.1.32]
* PCK2 (136171770): phosphoenolpyruvate carboxykinase (GTP) [K01596; EC 4.1.1.32]
* ACACB (136145611): acetyl-CoA carboxylase / biotin carboxylase 2 [K01946; EC 6.4.1.2, 6.3.4.14, 2.1.3.15]
* PIK3R1 (136146704): phosphoinositide-3-kinase regulatory subunit alpha/beta/delta [K02649]
* PIK3R3 (136152603): phosphoinositide-3-kinase regulatory subunit alpha/beta/delta [K02649]
* PIK3R2 (136155561): phosphoinositide-3-kinase regulatory subunit alpha/beta/delta [K02649]
* EEF2 (136155859): (RefSeq) elongation factor 2 [K03234]
* PPP2R1A (136161654): serine/threonine-protein phosphatase 2A regulatory subunit A [K03456]
* PPP2R1B (136174270): serine/threonine-protein phosphatase 2A regulatory subunit A [K03456]
* FBP2 (136176462): (RefSeq) fructose-1,6-bisphosphatase isozyme 2 [K03841; EC 3.1.3.11]
* FBP1 (136176787): (RefSeq) fructose-1,6-bisphosphatase 1 [K03841; EC 3.1.3.11]
* ADRA1A (136176505): adrenergic receptor alpha-1A [K04135]
* PPP2R2C (136152820): serine/threonine-protein phosphatase 2A regulatory subunit B [K04354]
* PPP2R2B (136168333): serine/threonine-protein phosphatase 2A regulatory subunit B [K04354]
* PPP2R2A (136176282): serine/threonine-protein phosphatase 2A regulatory subunit B [K04354]
* PPP2CA (136156117): (RefSeq) serine/threonine-protein phosphatase 2A catalytic subunit alpha isoform [K04382; EC 3.1.3.16]
* PPP2CB (136176603): (RefSeq) serine/threonine-protein phosphatase 2A catalytic subunit beta isoform [K04382; EC 3.1.3.16]
* MAP3K7 (136150660): mitogen-activated protein kinase kinase kinase 7 [K04427; EC 2.7.11.25]
* AKT1 (136147120): RAC serine/threonine-protein kinase [K04456; EC 2.7.11.1]
* AKT2 (136161334): RAC serine/threonine-protein kinase [K04456; EC 2.7.11.1]
* AKT3 (136168320): RAC serine/threonine-protein kinase [K04456; EC 2.7.11.1]
* CCND1 (136169829): G1/S-specific cyclin-D1 [K04503]
* INS (136169852): insulin [K04526]
* INSR (136155765): insulin receptor [K04527; EC 2.7.10.1]
* RPS6KB1 (136149127): ribosomal protein S6 kinase beta [K04688; EC 2.7.11.1]
* RPS6KB2 (136169799): ribosomal protein S6 kinase beta [K04688; EC 2.7.11.1]
* CFTR (136170312): cystic fibrosis transmembrane conductance regulator [K05031; EC 5.6.1.6]
* LEPR (136163825): leptin receptor [K05062]
* IGF1R (136147032): insulin-like growth factor 1 receptor [K05087; EC 2.7.10.1]
* LEP (136171022): leptin [K05424]
* IGF1 (136169809): insulin-like growth factor 1 [K05459]
* CREB1 (136164963): cyclic AMP-responsive element-binding protein 1 [K05870]
* 136170440: platelet glycoprotein 4-like [K06259]
* 136170441: platelet glycoprotein 4-like [K06259]
* 136170448: platelet glycoprotein 4 [K06259]
* PDPK1 (136160449): 3-phosphoinositide dependent protein kinase-1 [K06276; EC 2.7.11.1]
* CCNA1 (136144472): cyclin-A [K06627]
* CCNA2 (136147819): cyclin-A [K06627]
* IRS2 (136144194): insulin receptor substrate 2 [K07187]
* LIPE (136161378): hormone-sensitive lipase [K07188; EC 3.1.1.79]
* SLC2A4 (136149491): MFS transporter, SP family, solute carrier family 2 (facilitated glucose transporter), member 4 [K07191]
* SREBF1 (136149529): sterol regulatory element-binding transcription factor 1 [K07197]
* PRKAA1 (136146518): 5'-AMP-activated protein kinase, catalytic alpha subunit [K07198; EC 2.7.11.31]
* PRKAA2 (136151160): 5'-AMP-activated protein kinase, catalytic alpha subunit [K07198; EC 2.7.11.31]
* PRKAB1 (136145880): 5'-AMP-activated protein kinase, regulatory beta subunit [K07199]
* PRKAB2 (136146712): 5'-AMP-activated protein kinase, regulatory beta subunit [K07199]
* PRKAG3 (136163214): 5'-AMP-activated protein kinase, regulatory gamma subunit [K07200]
* PRKAG1 (136167168): 5'-AMP-activated protein kinase, regulatory gamma subunit [K07200]
* PRKAG2 (136170900): 5'-AMP-activated protein kinase, regulatory gamma subunit [K07200]
* FOXO1 (136144234): forkhead box protein O1 [K07201]
* PPARGC1A (136147941): alpha peroxisome proliferator-activated receptor gamma coactivator 1-alpha [K07202]
* MTOR (136168380): serine/threonine-protein kinase mTOR [K07203; EC 2.7.11.1]
* RPTOR (136149379): regulatory associated protein of mTOR [K07204]
* EIF4EBP1 (136176732): eukaryotic translation initiation factor 4E binding protein 1 [K07205]
* TSC1 (136163670): tuberous sclerosis 1 [K07206]
* TSC2 (136160433): tuberous sclerosis 2 [K07207]
* RHEB (136170899): Ras homolog enriched in brain [K07208]
* HNF4A (136159618): hepatocyte nuclear factor 4-alpha [K07292]
* ADIPOQ (136173202): adiponectin [K07296]
* ADIPOR1 (136168646): adiponectin receptor [K07297]
* ADIPOR2 (136173474): adiponectin receptor [K07297]
* STK11 (136156075): serine/threonine-protein kinase 11 [K07298; EC 2.7.11.1]
* CAMKK2 (136145601): calcium/calmodulin-dependent protein kinase kinase 2 [K07359; EC 2.7.11.17]
* RAB2A (136144985): (RefSeq) ras-related protein Rab-2A isoform X1 [K07877]
* RAB14 (136176940): (RefSeq) ras-related protein Rab-14 [K07881]
* RAB8A (136155610): (RefSeq) ras-related protein Rab-8A [K07901]
* RAB10 (136163892): (RefSeq) ras-related protein Rab-10 [K07903]
* RAB11B (136155789): (RefSeq) ras-related protein Rab-11B [K07905]
* STRADA (136149297): STE20-related kinase adapter protein alpha [K08271]
* CAB39L (136144244): calcium binding protein 39 [K08272]
* CAB39 (136164844): calcium binding protein 39 [K08272]
* EEF2K (136160596): elongation factor 2 kinase [K08292; EC 2.7.11.20]
* PPARG (136167869): peroxisome proliferator-activated receptor gamma [K08530]
* CPT1A (136169822): carnitine O-palmitoyltransferase 1, liver isoform [K08765; EC 2.3.1.21]
* CREB5 (136170738): cyclic AMP-responsive element-binding protein 5 [K09047]
* CREB3 (136148690): cyclic AMP-responsive element-binding protein 3 [K09048]
* CREB3L4 (136161469): cyclic AMP-responsive element-binding protein 3 [K09048]
* CREB3L3 (136166842): cyclic AMP-responsive element-binding protein 3 [K09048]
* CREB3L2 (136170685): cyclic AMP-responsive element-binding protein 3 [K09048]
* CREB3L1 (136174151): cyclic AMP-responsive element-binding protein 3 [K09048]
* FOXO3 (136150901): forkhead box protein O3 [K09408]
* ACACA (136150274): acetyl-CoA carboxylase / biotin carboxylase 1 [K11262; EC 6.4.1.2, 6.3.4.14, 2.1.3.15]
* SIRT1 (136159802): NAD-dependent protein deacetylase sirtuin 1 [K11411; EC 2.3.1.286]
* PPP2R3C (136147246): serine/threonine-protein phosphatase 2A regulatory subunit B'' [K11583]
* PPP2R3A (136173554): serine/threonine-protein phosphatase 2A regulatory subunit B'' [K11583]
* PPP2R5C (136147442): serine/threonine-protein phosphatase 2A regulatory subunit B' [K11584]
* PPP2R5D (136151040): serine/threonine-protein phosphatase 2A regulatory subunit B' [K11584]
* PPP2R5A (136168594): serine/threonine-protein phosphatase 2A regulatory subunit B' [K11584]
* PPP2R5B (136169706): serine/threonine-protein phosphatase 2A regulatory subunit B' [K11584]
* PPP2R5E (136171501): serine/threonine-protein phosphatase 2A regulatory subunit B' [K11584]
* ELAVL1 (136155781): ELAV-like protein 1 [K13088]
* IRS1 (136164866): insulin receptor substrate 1 [K16172]
* AKT1S1 (136161555): proline-rich AKT1 substrate 1 [K16184]
* CRTC2 (136145454): CREB-regulated transcription coactivator 2 [K16333]
* 136158593: insulin receptor substrate 3 [K17445]
* IRS4 (136153511): insulin receptor substrate 4 [K17446]
* STRADB (136164998): STE20-related kinase adapter protein beta [K17532]
* TBC1D1 (136148125): TBC1 domain family member 1 [K18341]
* PFKFB1 (136153890): 6-phosphofructo-2-kinase / fructose-2,6-biphosphatase 1 [K19028; EC 2.7.1.105, 3.1.3.46]
* PFKFB2 (136169964): 6-phosphofructo-2-kinase / fructose-2,6-biphosphatase 2 [K19029; EC 2.7.1.105, 3.1.3.46]
* PFKFB4 (136166860): 6-phosphofructo-2-kinase / fructose-2,6-biphosphatase 4 [K19030; EC 2.7.1.105, 3.1.3.46]
* CPT1B (136160640): carnitine O-palmitoyltransferase 1, muscle isoform [K19523; EC 2.3.1.21]
* CPT1C (136158886): carnitine O-palmitoyltransferase 1, brain isoform [K19524; EC 2.3.1.21]
* ULK1 (136145620): serine/threonine-protein kinase ULK1 [K21357; EC 2.7.11.1]
* CIDEA (136167656): cell death activator CIDE-A [K25893]
